Clusters of the STRING functional association network
Organism: Sorghum bicolor

Mixed, incl. E+ motif, and Pentacotripeptide-repeat region of PRORP: A0A194YJ33, A0A1Z5RDI1, C5WYB3_SORBI, C5X3A5_SORBI, C5XUS3_SORBI
Mixed, incl. Mitochondrial mRNA modification, and Chloroplast mRNA processing: A0A1B6P8U1, A0A1B6Q2Y5, A0A1B6Q360, A0A1W0VR10, A0A1W0W7B4, C5XLS7_SORBI, C5XMY1_SORBI, C5XN74_SORBI, C5Y8V3_SORBI, C5Y902_SORBI, C5YCE5_SORBI, C5YJR0_SORBI
Mixed, incl. Mitochondrial mRNA modification, and Pentacotripeptide-repeat region of PRORP: A0A1B6P8U1, A0A1B6Q2Y5, C5XN74_SORBI, C5Y8V3_SORBI, C5Y902_SORBI, C5YCE5_SORBI, C5YJR0_SORBI
Mixed, incl. Chloroplast mRNA processing, and Mitochondrial RNA processing: A0A1B6Q360, A0A1W0VR10, A0A1W0W7B4, C5XLS7_SORBI, C5XMY1_SORBI
Mixed, incl. PPR repeat, and Mitochondrial mRNA modification: A0A194YGR6, A0A1B6P925, A0A1B6PEH6, A0A1B6Q8E2, A0A1B6QP82, A0A1W0W5W5, A0A1Z5RK99, C5X6S4_SORBI, C5XNF7_SORBI, C5XPZ1_SORBI, C5YA56_SORBI, C5YJ88_SORBI, C5YLY3_SORBI, C5YQY3_SORBI, C5Z971_SORBI, S250_18C08.29
Mitochondrial mRNA modification, and PPR repeat family: A0A1B6PEH6, A0A1B6QP82, A0A1W0W5W5, C5YJ88_SORBI, C5YQY3_SORBI, C5Z971_SORBI, S250_18C08.29
Mixed, incl. Response to strigolactone, and LRAT domain: A0A1B6Q2N9, A0A1Z5R963, A0A1Z5RGP0, A0A1Z5S5E1, C5YH59_SORBI, C5YQ04_SORBI
PPR repeat, and PPR repeat: A0A194YGR6, A0A1B6Q8E2, C5XNF7_SORBI, C5XPZ1_SORBI, C5YA56_SORBI
E motif, and Pentatricopeptide repeat domain: A0A1Z5R5V7, A0A1Z5RGS4, C5WRR7_SORBI, C5Y0Y8_SORBI, C5Y3P0_SORBI
PPR repeat, and Pentatricopeptide repeat domain: A0A194YI02, A0A194YIB3, A0A194YII5, A0A194YL49, A0A194YT54, A0A1B6P8H2, A0A1B6PB71, A0A1B6PB74, A0A1B6PPU4, A0A1B6PQE6, A0A1B6PT01, A0A1B6Q585, A0A1B6Q9D7, A0A1W0VRE9, A0A1W0VUX6, A0A1W0W2K2, A0A1W0W7A1, A0A1W0W896, A0A1Z5R581, A0A1Z5R6B0, A0A1Z5R8K2, A0A1Z5RA52, A0A1Z5RC06, A0A1Z5RGC4, A0A1Z5RGD3, A0A1Z5RGH0, A0A1Z5RHA3, A0A1Z5RHJ8, A0A1Z5RHM2, A0A1Z5RJP9, A0A1Z5RME7, A0A1Z5RNX9, A0A1Z5RQX1, A0A1Z5S6A5, A0A1Z5S9F6, A0A1Z5SA46, A0A219D896, C5X365_SORBI, C5X4W4_SORBI, C5X679_SORBI, C5XB23_SORBI, C5XC86_SORBI, C5XG55_SORBI, C5XP06_SORBI, C5XQZ6_SORBI, C5XSX8_SORBI, C5XUH0_SORBI, C5XWB7_SORBI, C5Y420_SORBI, C5Y4P7_SORBI, C5YIF2_SORBI, C5YKS7_SORBI, C5Z5T4_SORBI, C5Z686_SORBI
Pentacotripeptide-repeat region of PRORP, and PPR repeat: A0A194YIB3, A0A194YII5, A0A194YL49, A0A1B6P8H2, A0A1B6PB71, A0A1B6PB74, A0A1B6PPU4, A0A1B6PT01, A0A1B6Q585, A0A1B6Q9D7, A0A1W0VRE9, A0A1W0VUX6, A0A1W0W2K2, A0A1W0W7A1, A0A1W0W896, A0A1Z5R581, A0A1Z5R6B0, A0A1Z5R8K2, A0A1Z5RA52, A0A1Z5RC06, A0A1Z5RGC4, A0A1Z5RGD3, A0A1Z5RGH0, A0A1Z5RHA3, A0A1Z5RHJ8, A0A1Z5RHM2, A0A1Z5RJP9, A0A1Z5RME7, A0A1Z5RNX9, A0A1Z5RQX1, A0A1Z5S6A5, A0A1Z5S9F6, A0A1Z5SA46, A0A219D896, C5X365_SORBI, C5XB23_SORBI, C5XC86_SORBI, C5XG55_SORBI, C5XP06_SORBI, C5XQZ6_SORBI, C5XSX8_SORBI, C5XUH0_SORBI, C5XWB7_SORBI, C5Y420_SORBI, C5Y4P7_SORBI, C5YIF2_SORBI, C5YKS7_SORBI, C5Z5T4_SORBI, C5Z686_SORBI
Pentacotripeptide-repeat region of PRORP, and PPR repeat: A0A194YIB3, A0A194YII5, A0A194YL49, A0A1B6PB71, A0A1B6PB74, A0A1B6PT01, A0A1B6Q585, A0A1B6Q9D7, A0A1W0VRE9, A0A1W0VUX6, A0A1W0W2K2, A0A1W0W896, A0A1Z5RA52, A0A1Z5RC06, A0A1Z5RGC4, A0A1Z5RGH0, A0A1Z5RHA3, A0A1Z5RHM2, A0A1Z5RJP9, A0A1Z5RME7, A0A1Z5RQX1, A0A1Z5S6A5, A0A1Z5S9F6, A0A219D896, C5XB23_SORBI, C5XC86_SORBI, C5XP06_SORBI, C5XQZ6_SORBI, C5XSX8_SORBI, C5XWB7_SORBI, C5Y420_SORBI, C5YIF2_SORBI, C5YKS7_SORBI, C5Z5T4_SORBI, C5Z686_SORBI
Pentacotripeptide-repeat region of PRORP, and Pentatricopeptide repeat domain: A0A194YIB3, A0A194YL49, A0A1B6PB71, A0A1B6PB74, A0A1B6PT01, A0A1B6Q9D7, A0A1W0VRE9, A0A1W0VUX6, A0A1W0W2K2, A0A1W0W896, A0A1Z5RA52, A0A1Z5RGC4, A0A1Z5RGH0, A0A1Z5RHA3, A0A1Z5RHM2, A0A1Z5RJP9, A0A1Z5RME7, A0A1Z5RQX1, A0A1Z5S6A5, A0A1Z5S9F6, A0A219D896, C5XB23_SORBI, C5XC86_SORBI, C5XP06_SORBI, C5XQZ6_SORBI, C5XWB7_SORBI, C5Y420_SORBI, C5YIF2_SORBI, C5YKS7_SORBI, C5Z686_SORBI
Mixed, incl. Pentacotripeptide-repeat region of PRORP, and Mitochondrial mRNA processing: A0A194YIB3, A0A194YL49, A0A1B6PB71, A0A1B6PB74, A0A1B6PT01, A0A1B6Q9D7, A0A1W0VRE9, A0A1W0VUX6, A0A1W0W2K2, A0A1Z5RA52, A0A1Z5RGH0, A0A1Z5RJP9, A0A1Z5RME7, A0A1Z5RQX1, A0A1Z5S6A5, A0A1Z5S9F6, C5XB23_SORBI, C5XC86_SORBI, C5XP06_SORBI, C5XQZ6_SORBI, C5XWB7_SORBI, C5YIF2_SORBI
Mixed, incl. Pentacotripeptide-repeat region of PRORP, and Mitochondrial mRNA processing: A0A194YIB3, A0A194YL49, A0A1B6PB71, A0A1B6PB74, A0A1B6Q9D7, A0A1W0VRE9, A0A1W0VUX6, A0A1W0W2K2, A0A1Z5RA52, A0A1Z5RGH0, A0A1Z5RJP9, A0A1Z5RME7, A0A1Z5S9F6, C5XP06_SORBI, C5XQZ6_SORBI
Mixed, incl. Chloroplast RNA processing, and Pentacotripeptide-repeat region of PRORP: A0A194YIB3, A0A1W0VUX6, A0A1Z5RGH0, A0A1Z5RJP9, A0A1Z5RME7, C5XP06_SORBI
Mitochondrial mRNA processing, and Pentacotripeptide-repeat region of PRORP: A0A194YL49, A0A1B6PB71, A0A1B6PB74, A0A1W0VRE9, A0A1Z5RA52, A0A1Z5S9F6
Pentacotripeptide-repeat region of PRORP, and Pentatricopeptide repeat domain: A0A1W0W896, A0A1Z5RHA3, A0A1Z5RHM2, C5Y420_SORBI, C5YKS7_SORBI
PPR repeat: A0A194YII5, A0A1B6Q585, A0A1Z5RC06, C5XSX8_SORBI, C5Z5T4_SORBI
PPR repeat, and PPR repeat: A0A1Z5R581, A0A1Z5RNX9, A0A1Z5SA46, C5X365_SORBI, C5XUH0_SORBI, C5Y4P7_SORBI
Mixed, incl. LRAT domain, and 4Fe-4S single cluster domain of Ferredoxin I: A0A194YTY4, A0A1B6P7Y0, A0A1B6PPB1, A0A1B6QEE0, C5YAH2_SORBI
Mitochondrial respiratory chain complex I assembly, and PPR repeat: A0A194YI02, A0A194YT54, A0A1B6PQE6, C5X4W4_SORBI, C5X679_SORBI
PPR repeat, and Pentacotripeptide-repeat region of PRORP: A0A1B6Q6T3, A0A1W0W5V6, A0A1Z5RCG4, A0A1Z5RLI0, C5X9A3_SORBI, C5YUY5_SORBI
Mixed, incl. Pentatricopeptide repeat-containing protein At4g14850-like, plant, and Pentatricopeptide repeat-containing protein PPR5-like: A0A194YPL5, A0A194YRN3, A0A1B6PAK8, A0A1B6PBR3, A0A1B6Q640, A0A1B6Q9Y7, A0A1B6QPI5, A0A1W0VX89, A0A1Z5R4G2, A0A1Z5R579, A0A1Z5RBP7, A0A1Z5RK85, A0A1Z5RQA4, A0A1Z5S4H4, C5WP30_SORBI, C5WWZ7_SORBI, C5X0Y4_SORBI, C5X505_SORBI, C5XR20_SORBI, C5XTD9_SORBI, C5XZC8_SORBI, C5YQ62_SORBI
Mostly uncharacterized, incl. Mitochondrial mRNA modification, and E+ motif: A0A194YPL5, A0A1B6PAK8, A0A1B6PBR3, A0A1B6Q9Y7, A0A1B6QPI5, A0A1W0VX89, A0A1Z5R579, A0A1Z5RK85, A0A1Z5RQA4, A0A1Z5S4H4, C5XR20_SORBI, C5XZC8_SORBI
E+ motif, and PPR repeat family: A0A194YPL5, A0A1B6PAK8, A0A1B6Q9Y7, A0A1B6QPI5, A0A1Z5RK85, A0A1Z5RQA4, C5XZC8_SORBI
Pentatricopeptide repeat-containing protein PPR5-like, and Pentatricopeptide repeat-containing protein At4g14850-like, plant: A0A194YRN3, A0A1B6Q640, A0A1Z5R4G2, C5WP30_SORBI, C5WWZ7_SORBI, C5X0Y4_SORBI, C5X505_SORBI, C5XTD9_SORBI
Mixed, incl. Pentacotripeptide-repeat region of PRORP, and Smr domain: A0A194YLR2, A0A194YMT2, A0A194YPA2, A0A194YQJ2, A0A194YR93, A0A194YSH9, A0A1B6PL37, A0A1B6PMU1, A0A1B6PN57, A0A1B6Q5J4, A0A1B6QC04, A0A1B6QLH0, A0A1B6QM44, A0A1B6QQC8, A0A1B6QR16, A0A1W0W340, A0A1W0W563, A0A1W0W6G3, A0A1Z5R3L7, A0A1Z5RF11, A0A1Z5RLY0, A0A1Z5S4M2, A0A1Z5S8X2, A0A1Z5SA45, A0A1Z5SAT8, A0A1Z5SBA3, C5WRY5_SORBI, C5WS36_SORBI, C5WSS0_SORBI, C5WU52_SORBI, C5WV81_SORBI, C5X1C9_SORBI, C5X7Y1_SORBI, C5XAV5_SORBI, C5XAW1_SORBI, C5XEM5_SORBI, C5XMY5_SORBI, C5XSY7_SORBI, C5XVH0_SORBI, C5XWW3_SORBI, C5Y2P4_SORBI, C5YAP4_SORBI, C5YF16_SORBI, C5YIC9_SORBI, C5YL44_SORBI, C5YM33_SORBI, C5YWD7_SORBI, C5YXS1_SORBI, C5Z6V3_SORBI
Mixed, incl. Pentacotripeptide-repeat region of PRORP, and Smr domain: A0A194YLR2, A0A194YPA2, A0A194YQJ2, A0A194YR93, A0A194YSH9, A0A1B6PL37, A0A1B6PMU1, A0A1B6PN57, A0A1B6Q5J4, A0A1B6QC04, A0A1B6QLH0, A0A1B6QM44, A0A1B6QQC8, A0A1B6QR16, A0A1W0W340, A0A1W0W563, A0A1W0W6G3, A0A1Z5RF11, A0A1Z5RLY0, A0A1Z5S8X2, A0A1Z5SA45, A0A1Z5SBA3, C5WRY5_SORBI, C5WS36_SORBI, C5WSS0_SORBI, C5WU52_SORBI, C5WV81_SORBI, C5X1C9_SORBI, C5XAV5_SORBI, C5XAW1_SORBI, C5XEM5_SORBI, C5XMY5_SORBI, C5XSY7_SORBI, C5XWW3_SORBI, C5Y2P4_SORBI, C5YAP4_SORBI, C5YIC9_SORBI, C5YL44_SORBI, C5YM33_SORBI, C5YWD7_SORBI, C5YXS1_SORBI, C5Z6V3_SORBI
Mixed, incl. Pentacotripeptide-repeat region of PRORP, and Smr domain: A0A194YLR2, A0A194YPA2, A0A194YQJ2, A0A194YR93, A0A194YSH9, A0A1B6PMU1, A0A1B6PN57, A0A1B6Q5J4, A0A1B6QC04, A0A1B6QLH0, A0A1B6QM44, A0A1W0W340, A0A1W0W6G3, A0A1Z5RF11, A0A1Z5RLY0, A0A1Z5S8X2, A0A1Z5SA45, A0A1Z5SBA3, C5WRY5_SORBI, C5WS36_SORBI, C5WSS0_SORBI, C5WU52_SORBI, C5WV81_SORBI, C5X1C9_SORBI, C5XAV5_SORBI, C5XAW1_SORBI, C5XEM5_SORBI, C5XMY5_SORBI, C5XSY7_SORBI, C5XWW3_SORBI, C5Y2P4_SORBI, C5YAP4_SORBI, C5YL44_SORBI, C5YM33_SORBI, C5YWD7_SORBI, C5YXS1_SORBI, C5Z6V3_SORBI
Mixed, incl. Group II intron splicing, and Fip1 motif: A0A194YLR2, A0A194YR93, A0A194YSH9, A0A1B6PMU1, A0A1B6Q5J4, A0A1B6QC04, A0A1B6QLH0, A0A1B6QM44, A0A1W0W340, A0A1Z5RLY0, A0A1Z5SA45, C5WS36_SORBI, C5X1C9_SORBI, C5XAV5_SORBI, C5XAW1_SORBI, C5XMY5_SORBI, C5Y2P4_SORBI, C5YAP4_SORBI, C5YXS1_SORBI, C5Z6V3_SORBI
Mostly uncharacterized, incl. Pentatricopeptide repeat-containing protein THA8L-like, and Pentatricopeptide repeat-containing protein PPR5-like: A0A1B6PMU1, A0A1B6QLH0, A0A1B6QM44, A0A1W0W340, A0A1Z5RLY0, C5WS36_SORBI, C5X1C9_SORBI, C5XAW1_SORBI, C5XMY5_SORBI, C5Y2P4_SORBI, C5YXS1_SORBI, C5Z6V3_SORBI
Pentatricopeptide repeat-containing protein THA8L-like, and PPR repeat: A0A1B6QM44, A0A1W0W340, C5WS36_SORBI, C5XAW1_SORBI, C5Y2P4_SORBI
Mixed, incl. mRNA stabilization, and Pentatricopeptide repeat-containing protein PPR5-like: A0A194YLR2, A0A194YR93, A0A194YSH9, A0A1B6QC04, C5YAP4_SORBI
Mixed, incl. Smr domain, and Plastid translation: A0A194YPA2, A0A1B6PN57, A0A1Z5S8X2, A0A1Z5SBA3, C5WRY5_SORBI, C5WSS0_SORBI, C5WU52_SORBI, C5WV81_SORBI, C5XEM5_SORBI, C5XSY7_SORBI, C5XWW3_SORBI, C5YM33_SORBI
Smr domain, and Chloroplast rRNA processing: A0A1B6PN57, C5WRY5_SORBI, C5WV81_SORBI, C5XSY7_SORBI, C5YM33_SORBI
Pentacotripeptide-repeat region of PRORP, and Glycosyl transferase, family 31: A0A1B6PL37, A0A1B6QQC8, A0A1B6QR16, A0A1W0W563, C5YIC9_SORBI
Mixed, incl. Pentatricopeptide repeat-containing protein PPR5-like, and Golgi transport complex: A0A194YMT2, A0A1Z5R3L7, A0A1Z5S4M2, A0A1Z5SAT8, C5X7Y1_SORBI, C5YF16_SORBI
E+ motif, and PPR repeat: A0A1B6PKR9, A0A1B6QPF6, A0A1Z5RGE5, C5X9P0_SORBI, C5YRK9_SORBI
Mixed, incl. DYW domain, and Pentatricopeptide repeat-containing protein BIR6-like: A0A1B6PA61, A0A1B6QGR1, A0A1B6QGR6, A0A1B6QI15, A0A1W0VUY0, A0A1W0VWS1, A0A1W0VXX3, A0A1W0W070, A0A1W0W2H7, A0A1W0W6Z5, A0A1W0W7D9, A0A1Z5R3W7, A0A1Z5R6M3, A0A1Z5R7Y1, A0A1Z5R8B6, C5WWG0_SORBI, C5WWH1_SORBI, C5XGE1_SORBI, C5XIL0_SORBI, C5XJD2_SORBI, C5XP44_SORBI, C5XPI2_SORBI, C5YL91_SORBI, C5YLI2_SORBI, C5YLU2_SORBI, C5Z4A5_SORBI, C5Z8R3_SORBI
